FAD biosynthesis in Dictyobacter alpinus

Class: Cofactor biosynthesis. Proteins placed by automatic annotation (unreviewed entries).

Sub-pathway: FAD from FMN
Step 1 of 1: FAD synthase (EC 2.7.7.2); riboflavin kinase (EC 2.7.1.26). Genes: KDA_32560 (A0A402B8Y4)
  FMN + ATP + H(+) = FAD + diphosphate [RHEA:17237]
  riboflavin + ATP = FMN + ADP + H(+) [RHEA:14357]
